Organism: Malus domestica
Source: PlantRegMap (part 2 of 2)
Method: promoter scan with the factor's binding motif, no further support

Genes with the motif in their promoter, continued:
MDP0000276292, MDP0000276303, MDP0000276590, MDP0000276703, MDP0000276763, MDP0000276918, MDP0000276955, MDP0000277280, MDP0000277439, MDP0000277523, MDP0000277584, MDP0000277694, MDP0000277733, MDP0000277883, MDP0000278293, MDP0000278323, MDP0000278375, MDP0000278459, MDP0000278575, MDP0000278749, MDP0000278750, MDP0000278904, MDP0000279102, MDP0000279340, MDP0000279446,
MDP0000279463, MDP0000279583, MDP0000279713, MDP0000279956, MDP0000279958, MDP0000279979, MDP0000279988, MDP0000280027, MDP0000280163, MDP0000280307, MDP0000280452, MDP0000280471, MDP0000280609, MDP0000280680, MDP0000280685, MDP0000280749, MDP0000280862, MDP0000280911, MDP0000280947, MDP0000281162, MDP0000281479, MDP0000281697, MDP0000281804, MDP0000281846, MDP0000281955,
MDP0000282000, MDP0000282034, MDP0000282506, MDP0000282600, MDP0000282668, MDP0000282680, MDP0000282781, MDP0000282912, MDP0000282924, MDP0000283321, MDP0000283350, MDP0000283500, MDP0000284035, MDP0000284187, MDP0000284815, MDP0000285265, MDP0000285352, MDP0000285414, MDP0000285441, MDP0000285644, MDP0000285668, MDP0000285782, MDP0000285793, MDP0000286029, MDP0000286077,
MDP0000286153, MDP0000286256, MDP0000286571, MDP0000286637, MDP0000286700, MDP0000287041, MDP0000287206, MDP0000287328, MDP0000287703, MDP0000287797, MDP0000287840, MDP0000287900, MDP0000287992, MDP0000288192, MDP0000288291, MDP0000288378, MDP0000288419, MDP0000288425, MDP0000288619, MDP0000288778, MDP0000288921, MDP0000288939, MDP0000289018, MDP0000289031, MDP0000289047,
MDP0000289110, MDP0000289294, MDP0000289326, MDP0000289383, MDP0000289400, MDP0000289488, MDP0000289661, MDP0000289750, MDP0000290173, MDP0000290586, MDP0000290635, MDP0000290660, MDP0000290995, MDP0000291147, MDP0000291152, MDP0000291591, MDP0000291647, MDP0000291939, MDP0000291992, MDP0000292503, MDP0000292855, MDP0000292896, MDP0000292954, MDP0000293049, MDP0000293122,
MDP0000293164, MDP0000293272, MDP0000293406, MDP0000293560, MDP0000293637, MDP0000293674, MDP0000293686, MDP0000293898, MDP0000293904, MDP0000294110, MDP0000294385, MDP0000294526, MDP0000294776, MDP0000295195, MDP0000295276, MDP0000295546, MDP0000295739, MDP0000295794, MDP0000295857, MDP0000295959, MDP0000295965, MDP0000296089, MDP0000296346, MDP0000296352, MDP0000296411,
MDP0000296459, MDP0000296576, MDP0000296604, MDP0000296918, MDP0000297007, MDP0000297031, MDP0000297215, MDP0000297328, MDP0000297438, MDP0000297641, MDP0000297834, MDP0000297926, MDP0000298598, MDP0000298729, MDP0000299198, MDP0000299240, MDP0000299445, MDP0000299464, MDP0000299546, MDP0000299820, MDP0000299983, MDP0000300043, MDP0000300116, MDP0000300351, MDP0000300629,
MDP0000300795, MDP0000300859, MDP0000300911, MDP0000301081, MDP0000301092, MDP0000301159, MDP0000301320, MDP0000301459, MDP0000301561, MDP0000301800, MDP0000301846, MDP0000301853, MDP0000301914, MDP0000301965, MDP0000302103, MDP0000302216, MDP0000302391, MDP0000302504, MDP0000302597, MDP0000302701, MDP0000302836, MDP0000302855, MDP0000302995, MDP0000303289, MDP0000303317,
MDP0000303333, MDP0000303401, MDP0000303462, MDP0000303666, MDP0000303750, MDP0000303971, MDP0000304250, MDP0000304347, MDP0000304573, MDP0000304650, MDP0000304668, MDP0000304867, MDP0000305086, MDP0000305216, MDP0000305219, MDP0000305338, MDP0000305510, MDP0000305636, MDP0000305874, MDP0000305886, MDP0000306173, MDP0000306342, MDP0000306453, MDP0000306514, MDP0000307175,
MDP0000307685, MDP0000307798, MDP0000308057, MDP0000308357, MDP0000308403, MDP0000308736, MDP0000308922, MDP0000309169, MDP0000309268, MDP0000309351, MDP0000309705, MDP0000309721, MDP0000309916, MDP0000310003, MDP0000310168, MDP0000310423, MDP0000310811, MDP0000310945, MDP0000310976, MDP0000311052, MDP0000311072, MDP0000311184, MDP0000311190, MDP0000311297, MDP0000311359,
MDP0000311595, MDP0000311762, MDP0000311885, MDP0000312083, MDP0000312397, MDP0000312610, MDP0000312638, MDP0000312716, MDP0000312930, MDP0000312979, MDP0000313067, MDP0000313121, MDP0000313133, MDP0000313575, MDP0000313643, MDP0000313787, MDP0000313884, MDP0000313956, MDP0000314016, MDP0000314018, MDP0000314156, MDP0000314358, MDP0000314547, MDP0000314578, MDP0000315078,
MDP0000315259, MDP0000315378, MDP0000315676, MDP0000315795, MDP0000316328, MDP0000316665, MDP0000316685, MDP0000317056, MDP0000317140, MDP0000317249, MDP0000317322, MDP0000317470, MDP0000317502, MDP0000317885, MDP0000318224, MDP0000318276, MDP0000318347, MDP0000318389, MDP0000318431, MDP0000318499, MDP0000318548, MDP0000318662, MDP0000318683, MDP0000318715, MDP0000318736,
MDP0000318900, MDP0000319107, MDP0000319220, MDP0000319225, MDP0000319367, MDP0000319456, MDP0000319520, MDP0000319574, MDP0000319627, MDP0000319660, MDP0000319669, MDP0000319733, MDP0000319947, MDP0000320087, MDP0000320119, MDP0000320123, MDP0000320215, MDP0000320233, MDP0000320289, MDP0000320298, MDP0000320443, MDP0000320475, MDP0000320612, MDP0000320696, MDP0000320699,
MDP0000320703, MDP0000320781, MDP0000320910, MDP0000321003, MDP0000321285, MDP0000321365, MDP0000321586, MDP0000321713, MDP0000321732, MDP0000321783, MDP0000321852, MDP0000322073, MDP0000322079, MDP0000322133, MDP0000322149, MDP0000322264, MDP0000322339, MDP0000322537, MDP0000322567, MDP0000322576, MDP0000322681, MDP0000322688, MDP0000322755, MDP0000323088, MDP0000324202,
MDP0000324381, MDP0000324908, MDP0000325746, MDP0000325800, MDP0000326359, MDP0000326957, MDP0000328060, MDP0000328061, MDP0000328534, MDP0000328588, MDP0000328589, MDP0000329063, MDP0000329131, MDP0000329597, MDP0000330571, MDP0000330630, MDP0000331176, MDP0000332494, MDP0000332596, MDP0000332597, MDP0000332825, MDP0000332986, MDP0000333250, MDP0000333313, MDP0000333404,
MDP0000333748, MDP0000333901, MDP0000334585, MDP0000334586, MDP0000335205, MDP0000339022, MDP0000340653, MDP0000341560, MDP0000342041, MDP0000342671, MDP0000343018, MDP0000343280, MDP0000343351, MDP0000343520, MDP0000343602, MDP0000343645, MDP0000343864, MDP0000344050, MDP0000344076, MDP0000344085, MDP0000344725, MDP0000344726, MDP0000344798, MDP0000344829, MDP0000345238,
MDP0000345713, MDP0000345918, MDP0000346227, MDP0000346394, MDP0000346798, MDP0000347147, MDP0000347726, MDP0000347747, MDP0000348118, MDP0000348720, MDP0000349159, MDP0000351889, MDP0000352639, MDP0000352666, MDP0000352702, MDP0000352750, MDP0000352751, MDP0000352826, MDP0000353838, MDP0000353911, MDP0000354168, MDP0000354172, MDP0000354364, MDP0000354431, MDP0000354749,
MDP0000354792, MDP0000355115, MDP0000355169, MDP0000355385, MDP0000355395, MDP0000355495, MDP0000356539, MDP0000356560, MDP0000356798, MDP0000357281, MDP0000357614, MDP0000357832, MDP0000358515, MDP0000358625, MDP0000359014, MDP0000359032, MDP0000359079, MDP0000359410, MDP0000359607, MDP0000359713, MDP0000359974, MDP0000360170, MDP0000361644, MDP0000361657, MDP0000362681,
MDP0000363904, MDP0000364491, MDP0000365521, MDP0000366256, MDP0000366577, MDP0000366981, MDP0000367733, MDP0000368178, MDP0000368468, MDP0000368915, MDP0000369148, MDP0000369270, MDP0000369386, MDP0000369910, MDP0000370017, MDP0000370184, MDP0000370726, MDP0000373126, MDP0000373291, MDP0000373295, MDP0000375181, MDP0000376446, MDP0000376952, MDP0000379015, MDP0000381510,
MDP0000381897, MDP0000382436, MDP0000382840, MDP0000383043, MDP0000383276, MDP0000383313, MDP0000388090, MDP0000388289, MDP0000388769, MDP0000391115, MDP0000391578, MDP0000393227, MDP0000394093, MDP0000394158, MDP0000394411, MDP0000395148, MDP0000396622, MDP0000397802, MDP0000398165, MDP0000398831, MDP0000399016, MDP0000399295, MDP0000399704, MDP0000400744, MDP0000401022,
MDP0000402214, MDP0000403353, MDP0000407216, MDP0000407265, MDP0000409273, MDP0000410777, MDP0000410785, MDP0000411498, MDP0000411929, MDP0000411943, MDP0000412552, MDP0000412719, MDP0000413200, MDP0000413951, MDP0000415279, MDP0000416021, MDP0000416561, MDP0000417929, MDP0000418298, MDP0000418925, MDP0000420150, MDP0000420812, MDP0000420838, MDP0000421759, MDP0000422760,
MDP0000422942, MDP0000428615, MDP0000429824, MDP0000430367, MDP0000430706, MDP0000434309, MDP0000434336, MDP0000435396, MDP0000436064, MDP0000436988, MDP0000438728, MDP0000441695, MDP0000442105, MDP0000442374, MDP0000442914, MDP0000444083, MDP0000444791, MDP0000448457, MDP0000449304, MDP0000450710, MDP0000451182, MDP0000451434, MDP0000453329, MDP0000454047, MDP0000454217,
MDP0000456057, MDP0000456083, MDP0000456987, MDP0000457389, MDP0000460066, MDP0000460502, MDP0000462669, MDP0000462713, MDP0000462818, MDP0000462878, MDP0000463041, MDP0000464562, MDP0000465399, MDP0000466424, MDP0000469626, MDP0000469627, MDP0000470811, MDP0000471520, MDP0000471541, MDP0000471565, MDP0000472462, MDP0000472974, MDP0000473817, MDP0000475839, MDP0000476273,
MDP0000477064, MDP0000477966, MDP0000478659, MDP0000478719, MDP0000478756, MDP0000479140, MDP0000480923, MDP0000481097, MDP0000481445, MDP0000481550, MDP0000481805, MDP0000485508, MDP0000487229, MDP0000488395, MDP0000488877, MDP0000489213, MDP0000490463, MDP0000491137, MDP0000492916, MDP0000495694, MDP0000496027, MDP0000497083, MDP0000498229, MDP0000498283, MDP0000499733,
MDP0000500503, MDP0000501162, MDP0000502284, MDP0000504522, MDP0000504810, MDP0000506465, MDP0000507406, MDP0000507811, MDP0000508810, MDP0000508991, MDP0000509190, MDP0000509613, MDP0000512219, MDP0000512466, MDP0000512885, MDP0000513733, MDP0000514717, MDP0000515652, MDP0000516992, MDP0000517004, MDP0000517955, MDP0000518155, MDP0000519234, MDP0000521630, MDP0000521940,
MDP0000522743, MDP0000522745, MDP0000522880, MDP0000523534, MDP0000524493, MDP0000525715, MDP0000525794, MDP0000526341, MDP0000527695, MDP0000528934, MDP0000530609, MDP0000531301, MDP0000532093, MDP0000533609, MDP0000533624, MDP0000534076, MDP0000534659, MDP0000534723, MDP0000534726, MDP0000535058, MDP0000535146, MDP0000536913, MDP0000536962, MDP0000537289, MDP0000537302,
MDP0000538995, MDP0000540357, MDP0000542989, MDP0000543544, MDP0000543856, MDP0000544166, MDP0000544996, MDP0000545221, MDP0000545259, MDP0000546160, MDP0000547163, MDP0000547266, MDP0000547836, MDP0000549006, MDP0000549080, MDP0000550122, MDP0000550906, MDP0000552080, MDP0000552242, MDP0000552249, MDP0000552353, MDP0000555175, MDP0000557377, MDP0000557597, MDP0000558633,
MDP0000559225, MDP0000559793, MDP0000559909, MDP0000560696, MDP0000561676, MDP0000563899, MDP0000564013, MDP0000565184, MDP0000566066, MDP0000566448, MDP0000567003, MDP0000567081, MDP0000572242, MDP0000573178, MDP0000573537, MDP0000573722, MDP0000574987, MDP0000575076, MDP0000575355, MDP0000575835, MDP0000577898, MDP0000578396, MDP0000579043, MDP0000580653, MDP0000580952,
MDP0000581116, MDP0000581775, MDP0000581831, MDP0000583704, MDP0000584041, MDP0000584723, MDP0000586842, MDP0000587654, MDP0000588069, MDP0000588798, MDP0000590023, MDP0000590966, MDP0000591990, MDP0000592514, MDP0000592944, MDP0000593382, MDP0000593675, MDP0000595155, MDP0000595474, MDP0000596999, MDP0000598315, MDP0000599531, MDP0000599805, MDP0000600195, MDP0000600681,
MDP0000600804, MDP0000601491, MDP0000603006, MDP0000605632, MDP0000605983, MDP0000606021, MDP0000606413, MDP0000609820, MDP0000610902, MDP0000612130, MDP0000613056, MDP0000614281, MDP0000615956, MDP0000615984, MDP0000616932, MDP0000617779, MDP0000618088, MDP0000620422, MDP0000622241, MDP0000623220, MDP0000623494, MDP0000624780, MDP0000626215, MDP0000626370, MDP0000627103,
MDP0000627305, MDP0000627387, MDP0000627820, MDP0000628470, MDP0000630472, MDP0000635271, MDP0000636504, MDP0000637194, MDP0000638465, MDP0000638832, MDP0000641001, MDP0000642832, MDP0000643021, MDP0000645828, MDP0000646673, MDP0000647167, MDP0000647231, MDP0000647267, MDP0000647595, MDP0000648070, MDP0000648621, MDP0000648845, MDP0000651685, MDP0000652331, MDP0000653407,
MDP0000653870, MDP0000654068, MDP0000654592, MDP0000655589, MDP0000656152, MDP0000656640, MDP0000656642, MDP0000656720, MDP0000658623, MDP0000659071, MDP0000659511, MDP0000659695, MDP0000660304, MDP0000662303, MDP0000662634, MDP0000663430, MDP0000664773, MDP0000665380, MDP0000666415, MDP0000666570, MDP0000666604, MDP0000666991, MDP0000668129, MDP0000668782, MDP0000668828,
MDP0000669032, MDP0000670256, MDP0000670637, MDP0000672088, MDP0000672583, MDP0000672814, MDP0000675875, MDP0000676815, MDP0000678359, MDP0000679173, MDP0000679523, MDP0000679622, MDP0000679688, MDP0000679810, MDP0000680017, MDP0000680156, MDP0000680569, MDP0000681201, MDP0000681654, MDP0000683606, MDP0000684912, MDP0000685186, MDP0000686092, MDP0000686132, MDP0000687172,
MDP0000688533, MDP0000691789, MDP0000691953, MDP0000693678, MDP0000695104, MDP0000697610, MDP0000699270, MDP0000699677, MDP0000700458, MDP0000701272, MDP0000701629, MDP0000705416, MDP0000705733, MDP0000706828, MDP0000706981, MDP0000707034, MDP0000707092, MDP0000708692, MDP0000708928, MDP0000709523, MDP0000713652, MDP0000715186, MDP0000716032, MDP0000716151, MDP0000716501,
MDP0000717906, MDP0000718544, MDP0000718790, MDP0000720799, MDP0000721561, MDP0000721855, MDP0000722139, MDP0000723094, MDP0000724012, MDP0000725969, MDP0000726113, MDP0000726516, MDP0000728433, MDP0000728451, MDP0000729076, MDP0000729817, MDP0000730895, MDP0000736385, MDP0000737324, MDP0000738379, MDP0000738937, MDP0000739591, MDP0000739917, MDP0000740695, MDP0000740787,
MDP0000741412, MDP0000742177, MDP0000742228, MDP0000745795, MDP0000745911, MDP0000746911, MDP0000747303, MDP0000747765, MDP0000749099, MDP0000749280, MDP0000749281, MDP0000750612, MDP0000751498, MDP0000751527, MDP0000752143, MDP0000752582, MDP0000753849, MDP0000753946, MDP0000755796, MDP0000758053, MDP0000758845, MDP0000758868, MDP0000759678, MDP0000760371, MDP0000760470,
MDP0000763693, MDP0000764712, MDP0000765597, MDP0000765677, MDP0000765829, MDP0000766072, MDP0000766771, MDP0000767179, MDP0000767722, MDP0000767733, MDP0000768962, MDP0000770174, MDP0000770211, MDP0000771893, MDP0000772017, MDP0000774366, MDP0000774664, MDP0000775188, MDP0000775468, MDP0000776395, MDP0000776718, MDP0000776953, MDP0000778113, MDP0000778798, MDP0000778835,
MDP0000779202, MDP0000779376, MDP0000779747, MDP0000779889, MDP0000780459, MDP0000781028, MDP0000781136, MDP0000781188, MDP0000781698, MDP0000782313, MDP0000782890, MDP0000782892, MDP0000785438, MDP0000786049, MDP0000787168, MDP0000792050, MDP0000793014, MDP0000793160, MDP0000793247, MDP0000795160, MDP0000795376, MDP0000795631, MDP0000795821, MDP0000797531, MDP0000800322,
MDP0000800703, MDP0000801503, MDP0000802413, MDP0000802825, MDP0000803520, MDP0000804317, MDP0000804580, MDP0000804620, MDP0000804949, MDP0000805271, MDP0000805368, MDP0000805422, MDP0000807487, MDP0000808264, MDP0000808941, MDP0000809215, MDP0000809965, MDP0000810486, MDP0000810697, MDP0000811246, MDP0000812621, MDP0000813186, MDP0000815435, MDP0000815644, MDP0000816142,
MDP0000821608, MDP0000822752, MDP0000822920, MDP0000823144, MDP0000823167, MDP0000823171, MDP0000823593, MDP0000824136, MDP0000825188, MDP0000825602, MDP0000826923, MDP0000827937, MDP0000828610, MDP0000830054, MDP0000831174, MDP0000833326, MDP0000834172, MDP0000835812, MDP0000835941, MDP0000836708, MDP0000837618, MDP0000838018, MDP0000839035, MDP0000839424, MDP0000839828,
MDP0000839889, MDP0000840209, MDP0000840360, MDP0000841946, MDP0000842413, MDP0000843310, MDP0000843750, MDP0000845576, MDP0000847267, MDP0000849866, MDP0000850802, MDP0000851230, MDP0000851699, MDP0000852271, MDP0000853168, MDP0000853517, MDP0000853654, MDP0000853845, MDP0000854001, MDP0000854250, MDP0000854462, MDP0000856139, MDP0000858265, MDP0000860403, MDP0000860563,
MDP0000862491, MDP0000862649, MDP0000864002, MDP0000864511, MDP0000865414, MDP0000867275, MDP0000867361, MDP0000868063, MDP0000870406, MDP0000870498, MDP0000871011, MDP0000871273, MDP0000871409, MDP0000872769, MDP0000873376, MDP0000873379, MDP0000873518, MDP0000873861, MDP0000874065, MDP0000874189, MDP0000874742, MDP0000874828, MDP0000874946, MDP0000875522, MDP0000875783,
MDP0000876184, MDP0000876280, MDP0000876321, MDP0000878094, MDP0000878771, MDP0000878773, MDP0000878778, MDP0000878831, MDP0000879759, MDP0000880247, MDP0000880314, MDP0000880453, MDP0000881537, MDP0000881763, MDP0000881805, MDP0000882127, MDP0000882895, MDP0000884055, MDP0000885639, MDP0000886675, MDP0000886764, MDP0000887072, MDP0000888328, MDP0000888928, MDP0000889141,
MDP0000889482, MDP0000889625, MDP0000889660, MDP0000889987, MDP0000890206, MDP0000891106, MDP0000892287, MDP0000893203, MDP0000893341, MDP0000893931, MDP0000895339, MDP0000895344, MDP0000896198, MDP0000897836, MDP0000899206, MDP0000900422, MDP0000901621, MDP0000901798, MDP0000902338, MDP0000902781, MDP0000903511, MDP0000903665, MDP0000904235, MDP0000906067, MDP0000906307,
MDP0000909037, MDP0000909229, MDP0000909996, MDP0000910069, MDP0000910106, MDP0000910523, MDP0000911918, MDP0000914447, MDP0000915947, MDP0000917758, MDP0000920410, MDP0000920434, MDP0000921515, MDP0000922552, MDP0000923036, MDP0000923670, MDP0000923954, MDP0000924696, MDP0000925035, MDP0000925081, MDP0000925092, MDP0000925279, MDP0000925483, MDP0000926393, MDP0000930226,
MDP0000931460, MDP0000931898, MDP0000932712, MDP0000933110, MDP0000933163, MDP0000933387, MDP0000933608, MDP0000934043, MDP0000934901, MDP0000936042, MDP0000936269, MDP0000937045, MDP0000938922, MDP0000939376, MDP0000940068, MDP0000940742, MDP0000942125, MDP0000942656, MDP0000943081, MDP0000943534, MDP0000943761, MDP0000944290, MDP0000944973, MDP0000945007, MDP0000945338,
MDP0000946401, MDP0000946614, MDP0000950390, MDP0000951881, MDP0000951898

Regulon: MDP0000133542 targets
